Clusters of the STRING functional association network
Organism: Streptomyces hygroscopicus subsp. hygroscopicus

Mixed, incl. Thioredoxin domain, and Oxidoreductase activity, acting on a sulfur group of donors, disulfide as acceptor: SHXM_01491, katG, SHXM_02151, SHXM_07851, SHXM_07850, SHXM_07849, GCA_001553435_00510, GCA_001553435_00513, ahpD, SHXM_06555, SHXM_06556, SHXM_06704, SHXM_06946, SHXM_06329, msrA, SHXM_07601, SHXM_07537, SHXM_05566, SHXM_00999, SHXM_04011, SHXM_08457
Oxidoreductase activity, acting on a sulfur group of donors, and Thioredoxin domain: SHXM_01491, katG, SHXM_02151, ahpD, SHXM_06555, SHXM_06556, SHXM_06704, SHXM_06946, SHXM_06329, msrA, SHXM_07601, SHXM_07537, SHXM_05566, SHXM_00999, SHXM_04011, SHXM_08457
Mixed, incl. Thioredoxin, conserved site, and Oxidoreductase activity, acting on a sulfur group of donors, disulfide as acceptor: SHXM_01491, SHXM_06704, SHXM_06946, SHXM_06329, msrA, SHXM_07601, SHXM_07537, SHXM_05566, SHXM_00999, SHXM_04011, SHXM_08457
Mixed, incl. Thioredoxin, and Thioredoxin: SHXM_06946, SHXM_06329, SHXM_07601, SHXM_00999, SHXM_04011, SHXM_08457
Oxidoreductase activity, acting on a sulfur group of donors, disulfide as acceptor, and Glutathione oxidoreductase activity: SHXM_01491, SHXM_06704, msrA, SHXM_07537, SHXM_05566
Peroxidase activity, and Ferric-uptake regulator: katG, SHXM_02151, ahpD, SHXM_06555, SHXM_06556
Mixed, incl. Zinc finger, UBP-type, and Cyclic nucleotide-binding, conserved site: SHXM_07851, SHXM_07850, SHXM_07849, GCA_001553435_00510, GCA_001553435_00513
Mixed, incl. Mycothiol metabolic process, and DNA-templated transcription, elongation: mshB, greA, SHXM_06491, mca, SHXM_06493, GCA_001553435_01500, corA, SHXM_03141, SHXM_03140, mshC, SHXM_09303, mshA, mshD
Mycothiol biosynthetic process: mshB, mshC, SHXM_09303, mshA, mshD
Polyketide synthase, docking domain superfmaily, and Malonyltransferase activity: SHXM_04332, SHXM_08905, SHXM_01251, GCA_001553435_08288, SHXM_01248
Mixed, incl. Amidase, and glutaminyl-tRNA synthase (glutamine-hydrolyzing) activity: SHXM_06826, GCA_001553435_01635, SHXM_07653, aspS, GCA_001553435_02399, GCA_001553435_02400, GCA_001553435_02401, GCA_001553435_02402, GCA_001553435_02569, GCA_001553435_02577, SHXM_02400, SHXM_02403, fmt, SHXM_02406, SHXM_03352, GCA_001553435_04896, SHXM_07137, gatB, SHXM_07066, gatA, gatC, SHXM_07063, ligA, SHXM_07061, SHXM_07060, SHXM_07059, SHXM_04905, SHXM_05335, SHXM_09171, GCA_001553435_06906, SHXM_04496, SHXM_08192, SHXM_08191
Mixed, incl. Amidase, and glutaminyl-tRNA synthase (glutamine-hydrolyzing) activity: GCA_001553435_01635, aspS, GCA_001553435_02399, GCA_001553435_02400, GCA_001553435_02401, GCA_001553435_02402, GCA_001553435_02569, GCA_001553435_02577, GCA_001553435_04896, SHXM_07137, gatB, SHXM_07066, gatA, gatC, SHXM_07063, ligA, SHXM_07061, SHXM_07060, SHXM_07059, SHXM_04905, SHXM_05335, GCA_001553435_06906, SHXM_04496, SHXM_08192, SHXM_08191
Amidase, and glutaminyl-tRNAGln biosynthesis via transamidation: GCA_001553435_01635, aspS, GCA_001553435_02569, GCA_001553435_02577, GCA_001553435_04896, SHXM_07137, gatB, gatA, gatC, SHXM_04905, SHXM_05335, GCA_001553435_06906, SHXM_04496, SHXM_08192, SHXM_08191
Amidase, and glutaminyl-tRNAGln biosynthesis via transamidation: GCA_001553435_01635, aspS, GCA_001553435_04896, gatB, gatA, gatC, SHXM_05335, GCA_001553435_06906, SHXM_04496, SHXM_08192
glutaminyl-tRNAGln biosynthesis via transamidation, and Amidase: aspS, gatB, gatA, gatC, SHXM_08192
Mixed, incl. LOG family, and BRCT domain: SHXM_07066, SHXM_07063, ligA, SHXM_07061, SHXM_07060, SHXM_07059
Formyl transferase, C-terminal, and NusB family: SHXM_06826, SHXM_02403, fmt, SHXM_02406, SHXM_09171
Lysine biosynthesis, and Arginine metabolic process: SHXM_02044, GCA_001553435_00638, SHXM_06652, SHXM_06655, lysA, GCA_001553435_01568, GCA_001553435_01569, GCA_001553435_01570, GCA_001553435_01571, SHXM_02906, SHXM_02907, SHXM_02908, SHXM_02909, SHXM_05697, GCA_001553435_02301, GCA_001553435_02534, GCA_001553435_02613, SHXM_02390, argH, argG, argR, argD, argB, argJ, argC, SHXM_02595, asd, GCA_001553435_03072, argG-2, SHXM_03445, dapD, dapF, arcA, SHXM_07437, GCA_001553435_03595, GCA_001553435_04332, SHXM_05312, asd-2, SHXM_09542, lysA-2, GCA_001553435_04882, GCA_001553435_04883, map-3, SHXM_05374, SHXM_04773, SHXM_04930, SHXM_09067, GCA_001553435_06230, GCA_001553435_06544, GCA_001553435_06935, SHXM_04327, SHXM_09106, SHXM_04467, SHXM_00867, dapB, dapA
Lysine biosynthesis, and Arginine metabolic process: SHXM_02044, GCA_001553435_00638, SHXM_06652, SHXM_06655, lysA, SHXM_05697, GCA_001553435_02301, GCA_001553435_02534, GCA_001553435_02613, SHXM_02390, argH, argG, argR, argD, argB, argJ, argC, SHXM_02595, asd, GCA_001553435_03072, argG-2, SHXM_03445, dapD, dapF, arcA, SHXM_07437, GCA_001553435_03595, GCA_001553435_04332, SHXM_05312, asd-2, SHXM_09542, lysA-2, GCA_001553435_04882, GCA_001553435_04883, SHXM_04773, SHXM_04930, SHXM_09067, GCA_001553435_06230, GCA_001553435_06544, GCA_001553435_06935, SHXM_04327, SHXM_09106, SHXM_04467, SHXM_00867, dapB, dapA
Lysine biosynthesis, and Arginine biosynthesis: SHXM_06652, SHXM_06655, lysA, SHXM_05697, GCA_001553435_02301, GCA_001553435_02534, GCA_001553435_02613, argH, argG, argR, argD, argB, argJ, argC, SHXM_02595, asd, GCA_001553435_03072, argG-2, SHXM_03445, dapD, dapF, arcA, SHXM_07437, GCA_001553435_03595, GCA_001553435_04332, SHXM_05312, asd-2, SHXM_09542, lysA-2, SHXM_04773, SHXM_04930, GCA_001553435_06544, dapB, dapA
Diaminopimelate metabolic process: SHXM_06652, SHXM_06655, lysA, GCA_001553435_02534, GCA_001553435_02613, asd, GCA_001553435_03072, SHXM_03445, dapF, GCA_001553435_03595, GCA_001553435_04332, SHXM_05312, asd-2, lysA-2, SHXM_04773, dapB, dapA
Monobactam biosynthesis: GCA_001553435_02534, GCA_001553435_02613, asd, GCA_001553435_03072, SHXM_03445, GCA_001553435_03595, SHXM_05312, asd-2, dapB, dapA
Diaminopimelate biosynthesis, and Aspartate kinase activity: SHXM_03445, SHXM_05312, asd-2, dapB, dapA
Mixed, incl. Diaminopimelate decarboxylase, LysA, and Pyridoxal-dependent decarboxylase, C-terminal sheet domain: SHXM_06652, SHXM_06655, lysA, dapF, GCA_001553435_04332, lysA-2
Arginine biosynthesis, and Ornithine metabolic process: GCA_001553435_02301, argH, argG, argR, argD, argB, argJ, argC, argG-2, arcA, SHXM_07437, GCA_001553435_06544
Arginine biosynthesis: argR, argD, argB, argJ, argC
Ornithine metabolic process: GCA_001553435_02301, argG-2, arcA, SHXM_07437, GCA_001553435_06544
Mixed, incl. Polyamine biosynthetic process, and Ureohydrolase: SHXM_02044, GCA_001553435_00638, SHXM_02390, SHXM_09067, GCA_001553435_06230, GCA_001553435_06935, SHXM_04327, SHXM_09106, SHXM_04467, SHXM_00867
Polyamine biosynthetic process, and Ureohydrolase: GCA_001553435_00638, SHXM_09067, GCA_001553435_06935, SHXM_09106, SHXM_04467
Mixed, incl. Ureohydrolase, and Uncharacterised protein family UPF0012, conserved site: SHXM_02044, SHXM_02390, GCA_001553435_06230, SHXM_04327, SHXM_00867
Mixed, incl. Protein initiator methionine removal, and Helix-turn-helix domain: SHXM_02906, SHXM_02907, SHXM_02908, SHXM_02909, map-3, SHXM_05374
Mixed, incl. Pyridoxal-phosphate dependent enzyme, and Cysteine and methionine metabolism: SHXM_06836, SHXM_06880, SHXM_06881, thrB, glyA, SHXM_06483, SHXM_06487, SHXM_03123, GCA_001553435_01614, SHXM_05456, SHXM_05451, GCA_001553435_02359, metK, SHXM_04278, SHXM_04274, GCA_001553435_02868, SHXM_03365, SHXM_07428, GCA_001553435_03602, SHXM_05065, serC, SHXM_00716, metE, SHXM_04583, SHXM_04581, SHXM_04580, SHXM_04579, SHXM_05159, GCA_001553435_04751, SHXM_07080, SHXM_07051, SHXM_07035, SHXM_08488, pepA, SHXM_03698, SHXM_03649, ahcY, SHXM_04787, GCA_001553435_05756, GCA_001553435_05766, GCA_001553435_06542, GCA_001553435_06543, GCA_001553435_06546, GCA_001553435_06547, SHXM_05873, SHXM_05874, SHXM_03556
Mixed, incl. Pyridoxal-phosphate dependent enzyme, and Cysteine and methionine metabolism: SHXM_06836, SHXM_06880, SHXM_06881, thrB, glyA, SHXM_06483, SHXM_06487, SHXM_03123, GCA_001553435_01614, SHXM_05456, SHXM_05451, metK, SHXM_04278, SHXM_04274, GCA_001553435_02868, SHXM_03365, SHXM_07428, GCA_001553435_03602, SHXM_05065, serC, SHXM_00716, metE, SHXM_04583, SHXM_04581, SHXM_04580, SHXM_04579, SHXM_05159, GCA_001553435_04751, SHXM_07080, SHXM_07051, SHXM_07035, SHXM_08488, pepA, SHXM_03698, SHXM_03649, ahcY, SHXM_04787, GCA_001553435_05756, GCA_001553435_05766, SHXM_05873, SHXM_05874, SHXM_03556
Pyridoxal-phosphate dependent enzyme, and Cysteine and methionine metabolism: SHXM_06880, SHXM_06881, thrB, glyA, SHXM_06483, SHXM_06487, SHXM_03123, GCA_001553435_01614, SHXM_05456, SHXM_05451, metK, SHXM_04278, SHXM_04274, GCA_001553435_02868, SHXM_03365, SHXM_07428, GCA_001553435_03602, SHXM_05065, serC, SHXM_00716, metE, SHXM_05159, GCA_001553435_04751, SHXM_07080, SHXM_07035, SHXM_08488, pepA, SHXM_03649, ahcY, SHXM_04787, GCA_001553435_05766, SHXM_03556
Sulfur amino acid biosynthetic process, and ERAP1-like C-terminal domain: SHXM_06483, SHXM_03123, SHXM_05451, metK, SHXM_04278, SHXM_04274, GCA_001553435_02868, SHXM_07428, GCA_001553435_03602, metE, GCA_001553435_04751, SHXM_08488, pepA, SHXM_03649, ahcY, SHXM_04787, SHXM_03556
Mixed, incl. S-methyltransferase activity, and Cys/Met metabolism, pyridoxal phosphate-dependent enzyme: SHXM_06483, SHXM_03123, SHXM_05451, metK, GCA_001553435_02868, SHXM_07428, metE, SHXM_03649, ahcY, SHXM_04787
Homocysteine-binding domain, and FAD-linked oxidoreductase-like: SHXM_03123, metK, SHXM_07428, metE, SHXM_03649
Cys/Met metabolism, pyridoxal phosphate-dependent enzyme, and Cysteine synthase/cystathionine beta-synthase, pyridoxal-phosphate attachment site: SHXM_06483, SHXM_05451, GCA_001553435_02868, ahcY, SHXM_04787
Mixed, incl. ERAP1-like C-terminal domain, and Macro domain-like: SHXM_04278, SHXM_04274, GCA_001553435_03602, GCA_001553435_04751, SHXM_08488, pepA, SHXM_03556
Threonine metabolic process, and Serine biosynthesis: SHXM_06880, SHXM_06881, thrB, glyA, SHXM_06487, GCA_001553435_01614, SHXM_05456, SHXM_03365, SHXM_05065, serC, SHXM_00716, SHXM_05159, SHXM_07080, SHXM_07035, GCA_001553435_05766
